LPS lipid A biosynthesis in Actinobacillus succinogenes 130Z

Class: Bacterial outer membrane biogenesis. Proteins placed by automatic annotation (unreviewed entries).

Member: UDP-3-O-(3-hydroxymyristoyl)glucosamine N-acyltransferase (EC 2.3.1.191). Genes: lpxD (Asuc_1962, A6VQR2)
  a UDP-3-O-[(3R)-3-hydroxyacyl]-alpha-D-glucosamine + a (3R)-hydroxyacyl-[ACP] = a UDP-2-N,3-O-bis[(3R)-3-hydroxyacyl]-alpha-D-glucosamine + holo-[ACP] + H(+) [RHEA:53836]
Member: lipid-A-disaccharide synthase (EC 2.4.1.182). Genes: lpxB (Asuc_1893, A6VQJ5)
  a lipid X + a UDP-2-N,3-O-bis[(3R)-3-hydroxyacyl]-alpha-D-glucosamine = a lipid A disaccharide + UDP + H(+) [RHEA:67828]
